Cell wall organisation > hemicellulose > xyloglucan > biosynthesis > 1,2-alpha-fucosyltransferase (FUT)
Solanum lycopersicum, MapMan bin assignment (MapMan store resource 539)

Identifier: 21.2.1.1.4
Parent bin: Cell wall organisation > hemicellulose > xyloglucan > biosynthesis

Genes assigned to this bin (3):
- LOC101260527 (galactoside 2-alpha-L-fucosyltransferase)
- LOC101261727 (galactoside 2-alpha-L-fucosyltransferase-like)
- Solyc06g061210
